oxygenic photosynthesis

Organism: Calotropis gigantea
Source: CgiganteaCyc enzyme list, placed on PMN pathways by enzyme name (computationally predicted pathway/genome database)

Steps:
[photosynthesis light reactions]
1. hν [cytosol] + 2 plastoquinone + 4 H+ [out] + 2 H2O [in] => 2 plastoquinol + 4 H+ [in] + dioxygen [in] (EC 1.10.3.9; PSII-RXN)
   enzyme: photosystem II, encoded by CAL_G012322, CAL_G017669, CAL_G002841, CAL_G009184, CAL_G013475, CAL_G015107, CAL_G013401, CAL_G008070, CAL_G010434, CAL_G012268, CAL_G011769, CAL_G015712, CAL_G011343, CAL_G006689
2. a plastoquinol + 2 oxidized plastocyanin [in] + 2 H+ [out] => a plastoquinone + 4 H+ [in] + 2 reduced plastocyanin [in] (EC 7.1.1.6; PLASTOQUINOL--PLASTOCYANIN-REDUCTASE-RXN)
   enzyme: plastoquinol-plastocyanin reductase, encoded by CAL_G016513, CAL_G008986, CAL_G019168
3. hν [cytosol] + a reduced plastocyanin [in] + an oxidized ferredoxin [iron-sulfur] cluster [out] => an oxidized plastocyanin [in] + a reduced ferredoxin [iron-sulfur] cluster [out] (EC 1.97.1.12; RXN-15479)
   enzyme: photosystem I, encoded by CAL_G001624, CAL_G010860, CAL_G009562, CAL_G012658, CAL_G007460, CAL_G019033, CAL_G015649, CAL_G002455
4. NADP+ [out] + H+ [out] + 2 reduced ferredoxin [iron-sulfur] cluster [out] <=> 2 oxidized ferredoxin [iron-sulfur] cluster [out] + NADPH [out] (EC 1.18.1.2; 1.18.1.2-RXN)
   enzyme: ferredoxin-NADP+ reductase, encoded by CAL_G012675, CAL_G005701
[Calvin-Benson-Bassham cycle]
5. glycerone phosphate + D-glyceraldehyde 3-phosphate <=> β-D-fructofuranose 1,6-bisphosphate (EC 4.1.2.13; F16ALDOLASE-RXN)
   enzyme: fructose-bisphosphate aldolase, encoded by CAL_G005740, CAL_G003460, CAL_G000011, CAL_G001281, CAL_G010057
   follows step 13
6. β-D-fructofuranose 1,6-bisphosphate + H2O => β-D-fructofuranose 6-phosphate + phosphate (EC 3.1.3.11; F16BDEPHOS-RXN; location: periplasm (sensu Gram-negative Bacteria), cytosol)
   enzyme: fructose-1,6-bisphosphatase, encoded by CAL_G012389, CAL_G013838, CAL_G000395, CAL_G000394
7. β-D-fructofuranose 6-phosphate + D-glyceraldehyde 3-phosphate <=> D-erythrose 4-phosphate + D-xylulose 5-phosphate (EC 2.2.1.1; 2TRANSKETO-RXN)
   enzyme: transketolase, encoded by CAL_G006369, CAL_G015389
8. D-xylulose 5-phosphate <=> D-ribulose 5-phosphate (EC 5.1.3.1; RIBULP3EPIM-RXN)
   enzyme: ribulose-phosphate 3-epimerase, encoded by CAL_G009685, CAL_G010278
   follows step 16
9. D-ribulose 5-phosphate + ATP => H+ + D-ribulose-1,5-bisphosphate + ADP (EC 2.7.1.19; PHOSPHORIBULOKINASE-RXN)
   no enzyme is linked to this step in the database
   follows step 17
10. D-ribulose-1,5-bisphosphate + CO2 + H2O => 2 3-phospho-D-glycerate + 2 H+ (EC 4.1.1.39; RIBULOSE-BISPHOSPHATE-CARBOXYLASE-RXN)
   enzyme: ribulose bisphosphate carboxylase, encoded by CAL_G016066, CAL_G008283, CAL_G005882, CAL_G016561, CAL_G019245, CAL_G016557, CAL_G014037
11. 3-phospho-D-glycerate + ATP <=> 3-phospho-D-glyceroyl phosphate + ADP (EC 2.7.2.3; PHOSGLYPHOS-RXN)
   enzyme: phosphoglycerate kinase, encoded by CAL_G006108, CAL_G000117, CAL_G006109
12. 3-phospho-D-glyceroyl phosphate + NADPH + H+ => D-glyceraldehyde 3-phosphate + phosphate + NADP+ (EC 1.2.1.13; 1.2.1.13-RXN)
   enzyme: glyceraldehyde-3-phosphate dehydrogenase, encoded by CAL_G004084, CAL_G010421, CAL_G017603, CAL_G008188, CAL_G010254, CAL_G010420, CAL_G006117
13. D-glyceraldehyde 3-phosphate <=> glycerone phosphate (EC 5.3.1.1; TRIOSEPISOMERIZATION-RXN)
   enzyme: triose-phosphate isomerase, encoded by CAL_G003005, CAL_G006345, CAL_G012795
14. D-sedoheptulose 1,7-bisphosphate <=> glycerone phosphate + D-erythrose 4-phosphate (EC 4.1.2.13; SEDOBISALDOL-RXN)
   no enzyme is linked to this step in the database
15. H2O + D-sedoheptulose 1,7-bisphosphate => D-sedoheptulose 7-phosphate + phosphate (EC 3.1.3.37; SEDOHEPTULOSE-BISPHOSPHATASE-RXN)
   enzyme: sedoheptulose bisphosphatase, encoded by CAL_G002356
16. D-sedoheptulose 7-phosphate + D-glyceraldehyde 3-phosphate <=> D-ribose 5-phosphate + D-xylulose 5-phosphate (EC 2.2.1.1; 1TRANSKETO-RXN)
   enzyme: transketolase, encoded by CAL_G006369, CAL_G015389
17. D-ribose 5-phosphate <=> D-ribulose 5-phosphate (EC 5.3.1.6; RIB5PISOM-RXN)
   enzyme: ribose-5-phosphate isomerase, encoded by CAL_G019005, CAL_G016151, CAL_G004362

Genes (64): CAL_G012322, CAL_G017669, CAL_G002841, CAL_G009184, CAL_G013475, CAL_G015107, CAL_G013401, CAL_G008070, CAL_G010434, CAL_G012268, CAL_G011769, CAL_G015712, CAL_G011343, CAL_G006689, CAL_G016513, CAL_G008986, CAL_G019168, CAL_G001624, CAL_G010860, CAL_G009562, CAL_G012658, CAL_G007460, CAL_G019033, CAL_G015649, CAL_G002455, CAL_G012675, CAL_G005701, CAL_G005740, CAL_G003460, CAL_G000011, CAL_G001281, CAL_G010057, CAL_G012389, CAL_G013838, CAL_G000395, CAL_G000394, CAL_G006369, CAL_G015389, CAL_G009685, CAL_G010278, CAL_G016066, CAL_G008283, CAL_G005882, CAL_G016561, CAL_G019245, CAL_G016557, CAL_G014037, CAL_G006108, CAL_G000117, CAL_G006109, CAL_G004084, CAL_G010421, CAL_G017603, CAL_G008188, CAL_G010254, CAL_G010420, CAL_G006117, CAL_G003005, CAL_G006345, CAL_G012795, CAL_G002356, CAL_G019005, CAL_G016151, CAL_G004362

Identifier: PHOTOALL-PWY
Synonyms: C3 photosynthesis
Pathway class: Photosynthesis
Sub-pathways: Calvin-Benson-Bassham cycle; photosynthesis light reactions
Linked pathways: CO2 -> CO2 input
Expected taxonomic range: Glaucocystophyceae; Haptophyceae; Rhizaria; stramenopiles; Cryptophyta; Euglenozoa; Rhodophyta; Cyanobacteriota; Viridiplantae

Summary (from the reference record of this pathway):
Photosynthesis is a process in which energy from sunlight is harvested and used to fix CO2 into carbohydrates. Photosynthesis occurrs in bacteria, algae, phytoplankton and higher plants. During photosynthesis the solar energy is trapped by light-harvesting complexes, and used to split a donor molecule, generating high potential electrons that are channeled to NADP+, forming NADPH, which can be used to reduce CO2.

In oxygenic photosynthesis the donor molecule is water, resulting in the release of molecular dioxygen. Some bacteria perform anoxygenic photosynthesis, in which different donor molecules are used for production of high potential electrons. An example are phototrophic sufur bacteria, which use sulfide, releasing molecular sulfur as a by-product.

Photosynthesis is divided into two general subprocesses: the "light reactions" and the "dark reactions". The light reactions comprise the trapping of sunlight, the production of NADPH and ATP, and the release of molecular dioxygen (see photosynthesis light reactions).

The dark reactions, better known as the Calvin-Benson-Bassham cycle, comprise of the use of NADPH and ATP to fix CO2 and produce carbohydrates.
